# Cysteine and methionine metabolism - Archangium violaceum
KEGG pathway avm00270
Organism: Archangium violaceum (Prokaryotes > Bacteria > Myxococcota > Archangium)
The steps and any description are KEGG's general ones. This genome's genes are matched to them by orthology.
Class: Metabolism > Amino acid metabolism

[Methionine biosynthesis, aspartate => homoserine => methionine (module M00017, complete in this genome)]
1. L-Aspartate => 4-Phospho-L-aspartate. ATP + L-Aspartate <=> ADP + 4-Phospho-L-aspartate (R00480, EC 2.7.2.4). Catalysed by aspartate kinase: JQX13_12285, JQX13_33835, JQX13_38360; bifunctional aspartokinase / homoserine dehydrogenase 1: thrA (JQX13_30290).
2. 4-Phospho-L-aspartate => L-Aspartate 4-semialdehyde. L-Aspartate 4-semialdehyde + Orthophosphate + NADP+ <=> 4-Phospho-L-aspartate + NADPH + H+ (R02291, EC 1.2.1.11). Catalysed by aspartate-semialdehyde dehydrogenase: JQX13_31385, asd (JQX13_47610).
3. L-Aspartate 4-semialdehyde <=> L-Homoserine. L-Homoserine + NAD+ <=> L-Aspartate 4-semialdehyde + NADH + H+ (R01773, EC 1.1.1.3). Catalysed by homoserine dehydrogenase: JQX13_44350; bifunctional aspartokinase / homoserine dehydrogenase 1: thrA. Alternatively: L-Homoserine + NADP+ <=> L-Aspartate 4-semialdehyde + NADPH + H+ (R01775, EC 1.1.1.3). Catalysed by homoserine dehydrogenase: JQX13_44350; bifunctional aspartokinase / homoserine dehydrogenase 1: thrA.
4. L-Homoserine <=> O-Succinyl-L-homoserine. Succinyl-CoA + L-Homoserine <=> CoA + O-Succinyl-L-homoserine (R01777, EC 2.3.1.46). Catalysed by homoserine O-acetyltransferase/O-succinyltransferase: JQX13_25920.
5. O-Succinyl-L-homoserine => L-Cystathionine. O-Succinyl-L-homoserine + L-Cysteine <=> L-Cystathionine + Succinate (R03260, EC 2.5.1.48). Catalysed by cystathionine gamma-synthase: JQX13_30285, JQX13_52690.
6. From the product of step 3: L-Homoserine => O-Phospho-L-homoserine. Reaction R01771. No gene is listed for this step.
7. O-Phospho-L-homoserine => L-Cystathionine. Reaction R13363. No gene is listed for this step.
8. L-Cystathionine => L-Homocysteine. L-Cystathionine + H2O <=> L-Homocysteine + Ammonia + Pyruvate (R01286, EC 4.4.1.13). Catalysed by cysteine-S-conjugate beta-lyase: JQX13_30280.
9. L-Homocysteine => L-Methionine. 5-Methyltetrahydrofolate + L-Homocysteine <=> Tetrahydrofolate + L-Methionine (R00946, EC 2.1.1.13). Catalysed by 5-methyltetrahydrofolate--homocysteine methyltransferase: metH (JQX13_52255).

[Methionine degradation (module M00035, complete in this genome)]
1. L-Methionine => S-Adenosyl-L-methionine. Orthophosphate + Diphosphate + S-Adenosyl-L-methionine <=> ATP + L-Methionine + H2O (R00177, EC 2.5.1.6). Catalysed by S-adenosylmethionine synthetase: JQX13_06445, JQX13_31545.
2. S-Adenosyl-L-methionine => S-Adenosyl-L-homocysteine. S-Adenosyl-L-methionine + DNA cytosine <=> S-Adenosyl-L-homocysteine + 5-Methylcytosine in DNA (R04858, EC 2.1.1.37). Catalysed by DNA (cytosine-5)-methyltransferase 1: JQX13_50465.
3. S-Adenosyl-L-homocysteine => L-Homocysteine. S-Adenosyl-L-homocysteine + H2O <=> Adenosine + L-Homocysteine (R00192, EC 3.13.2.1). Catalysed by adenosylhomocysteinase: JQX13_39855.
4. L-Serine + L-Homocysteine => L-Cystathionine. L-Serine + L-Homocysteine <=> L-Cystathionine + H2O (R01290, EC 4.2.1.22). Catalysed by cystathionine beta-synthase: JQX13_28610, JQX13_42930.

[Cysteine biosynthesis, serine => cysteine (module M00021, complete in this genome)]
1. L-Serine <=> O-Acetyl-L-serine. L-Serine + Acetyl-CoA <=> O-Acetyl-L-serine + CoA (R00586, EC 2.3.1.30). Catalysed by serine O-acetyltransferase: JQX13_29990, JQX13_37255.
2. O-Acetyl-L-serine + Hydrogen sulfide => L-Cysteine. O-Acetyl-L-serine + Hydrogen sulfide <=> L-Cysteine + Acetate (R00897, EC 2.5.1.47). Catalysed by cysteine synthase: JQX13_12670, cysK (JQX13_29985).

[Further reactions]
* S-Adenosyl-L-methionine => S-Adenosylmethioninamine. S-Adenosyl-L-methionine + H+ <=> S-Adenosylmethioninamine + CO2 (R00178, EC 4.1.1.50). Catalysed by S-adenosylmethionine decarboxylase: speD (JQX13_24765).
* S-Adenosylmethioninamine => 5'-Methylthioadenosine. S-Adenosylmethioninamine + Putrescine <=> 5'-Methylthioadenosine + Spermidine (R01920, EC 2.5.1.16). Catalysed by spermidine synthase: JQX13_05750, JQX13_05780, JQX13_24785, JQX13_35760.
* 5'-Methylthioadenosine => S-Methyl-5-thio-D-ribose 1-phosphate. 5'-Methylthioadenosine + Orthophosphate <=> Adenine + S-Methyl-5-thio-D-ribose 1-phosphate (R01402, EC 2.4.2.28). Catalysed by 5'-methylthioadenosine phosphorylase: JQX13_16580; purine-nucleoside/S-methyl-5'-thioadenosine phosphorylase / adenosine deaminase: pgeF (JQX13_48055).
* S-Methyl-5-thio-D-ribose 1-phosphate <=> S-Methyl-5-thio-D-ribulose 1-phosphate (R04420, EC 5.3.1.23). Catalysed by methylthioribose-1-phosphate isomerase: mtnA (JQX13_16575).
* L-Cystathionine <=> L-Cysteine. L-Cystathionine + H2O <=> L-Cysteine + Ammonia + 2-Oxobutanoate (R01001, EC 4.4.1.1). Catalysed by cystathionine gamma-lyase: JQX13_13025, JQX13_28590.
* L-Methionine => Methanethiol. L-Methionine + H2O <=> Methanethiol + Ammonia + 2-Oxobutanoate (R00654, EC 4.4.1.11). Catalysed by methionine-gamma-lyase: JQX13_48895.
* Methanethiol => L-Methionine. O-Acetyl-L-homoserine + Methanethiol <=> L-Methionine + Acetate (R00651, EC 2.5.1.49). Catalysed by O-acetylhomoserine (thiol)-lyase: JQX13_25925.
* 5'-Methylthioadenosine => 5'-S-Methyl-5'-thioinosine. 5'-Methylthioadenosine + H2O <=> 5'-S-Methyl-5'-thioinosine + Ammonia (R09660, EC 3.5.4.31). Catalysed by 5-methylthioadenosine/S-adenosylhomocysteine deaminase: JQX13_02585, JQX13_08070, JQX13_27705.
* S-Methyl-5-thio-D-ribulose 1-phosphate <=> S-Methyl-1-thio-D-xylulose 5-phosphate (R12718, EC 5.3.3.23). Catalysed by S-methyl-5-thioribulose 1-phosphate isomerase: JQX13_26820.
* S-Inosyl-L-homocysteine => S-Adenosyl-L-homocysteine. S-Adenosyl-L-homocysteine + H2O <=> S-Inosyl-L-homocysteine + Ammonia (R00193, EC 3.5.4.28). Catalysed by 5-methylthioadenosine/S-adenosylhomocysteine deaminase: JQX13_02585, JQX13_08070, JQX13_27705.
* L-Homoserine => O-Acetyl-L-homoserine. Acetyl-CoA + L-Homoserine <=> CoA + O-Acetyl-L-homoserine (R01776, EC 2.3.1.31). Catalysed by homoserine O-acetyltransferase/O-succinyltransferase: JQX13_25920.
* O-Acetyl-L-homoserine => L-Homocysteine. O-Acetyl-L-homoserine + Hydrogen sulfide <=> L-Homocysteine + Acetate (R01287, EC 2.5.1.49). Catalysed by O-acetylhomoserine (thiol)-lyase: JQX13_25925.
* O-Acetyl-L-homoserine => L-Homocysteine. O-Acetyl-L-homoserine + Thiosulfate + Thioredoxin + H+ <=> L-Homocysteine + Sulfite + Thioredoxin disulfide + Acetate (R02026). Catalysed by cystathionine gamma-synthase: JQX13_30285, JQX13_52690; O-acetylhomoserine (thiol)-lyase: JQX13_25925.
* O-Acetyl-L-homoserine => L-Cystathionine. O-Acetyl-L-homoserine + L-Cysteine <=> L-Cystathionine + Acetate (R03217, EC 2.5.1.48). Catalysed by cystathionine gamma-synthase: JQX13_30285, JQX13_52690.
* O-Succinyl-L-homoserine => 2-Oxobutanoate. O-Succinyl-L-homoserine + H2O <=> 2-Oxobutanoate + Succinate + Ammonia (R00999, EC 2.5.1.48). Catalysed by cystathionine gamma-synthase: JQX13_30285, JQX13_52690.
* 2-Oxobutanoate <=> (S)-2-Aminobutanoate. (S)-2-Aminobutanoate + 2-Oxoglutarate <=> 2-Oxobutanoate + L-Glutamate (R10991, EC 2.6.1.42). Catalysed by branched-chain amino acid aminotransferase: JQX13_15965, JQX13_40025, JQX13_48110.
* (S)-2-Aminobutanoate => gamma-L-Glutamyl-L-2-aminobutyrate. ATP + L-Glutamate + (S)-2-Aminobutanoate <=> ADP + Orthophosphate + gamma-L-Glutamyl-L-2-aminobutyrate (R10993, EC 6.3.2.2). Catalysed by glutamate---cysteine ligase: JQX13_27165.
* O-Succinyl-L-homoserine => L-Homocysteine. O-Succinyl-L-homoserine + Hydrogen sulfide <=> L-Homocysteine + Succinate (R01288, EC 2.5.1.48). Catalysed by cystathionine gamma-synthase: JQX13_30285, JQX13_52690.
* L-Cysteine <=> Pyruvate. L-Cysteine + H2O <=> Hydrogen sulfide + Pyruvate + Ammonia (R00782, EC 4.4.1.1, 4.4.1.13). Catalysed by cystathionine gamma-lyase: JQX13_13025, JQX13_28590; cysteine-S-conjugate beta-lyase: JQX13_30280.
* 3-Sulfino-L-alanine => 3-Sulfinylpyruvate. 3-Sulfino-L-alanine + 2-Oxoglutarate <=> 3-Sulfinylpyruvate + L-Glutamate (R02619, EC 2.6.1.1). Catalysed by aspartate aminotransferase: JQX13_19520, JQX13_19595, JQX13_43435.
* Mercaptopyruvate => 3-Mercaptolactate. 3-Mercaptolactate + NAD+ <=> Mercaptopyruvate + NADH + H+ (R03104, EC 1.1.1.27). Catalysed by L-lactate dehydrogenase: JQX13_27510.
* L-Cysteine <=> Mercaptopyruvate. L-Cysteine + 2-Oxoglutarate <=> Mercaptopyruvate + Glutamate (R00896, EC 2.6.1.1). Catalysed by aspartate aminotransferase: JQX13_19520, JQX13_19595, JQX13_43435.
* L-Cysteate <=> 3-Sulfopyruvate. L-Cysteate + 2-Oxoglutarate <=> 3-Sulfopyruvate + L-Glutamate (R02433, EC 2.6.1.1). Catalysed by aspartate aminotransferase: JQX13_19520, JQX13_19595, JQX13_43435.
* L-Cystine => Thiocysteine. L-Cystine + H2O <=> Pyruvate + Ammonia + Thiocysteine (R02408, EC 4.4.1.1, 4.4.1.13). Catalysed by cystathionine gamma-lyase: JQX13_13025, JQX13_28590; cysteine-S-conjugate beta-lyase: JQX13_30280.
* L-Serine => Dehydroalanine. L-Serine <=> Dehydroalanine + H2O (R00590, EC 4.3.1.17). Catalysed by L-serine dehydratase: JQX13_49390.
* O-Phospho-L-serine <=> 3-Phosphonooxypyruvate. O-Phospho-L-serine + 2-Oxoglutarate <=> 3-Phosphonooxypyruvate + L-Glutamate (R04173, EC 2.6.1.52). Catalysed by phosphoserine aminotransferase: serC (JQX13_33650).
* 3-Phosphonooxypyruvate <=> 3-Phospho-D-glycerate. 3-Phospho-D-glycerate + NAD+ <=> 3-Phosphonooxypyruvate + NADH + H+ (R01513, EC 1.1.1.95). Catalysed by D-3-phosphoglycerate dehydrogenase / 2-oxoglutarate reductase: serA (JQX13_04920).
* O-Phospho-L-serine => L-Cysteine. O-Phospho-L-serine + Hydrogen sulfide <=> L-Cysteine + Orthophosphate (R07274, EC 2.5.1.47). Catalysed by cysteine synthase: JQX13_12670, cysK.
* L-Methionine S-oxide => L-Methionine. L-Methionine + Thioredoxin disulfide + H2O <=> L-Methionine S-oxide + Thioredoxin (R02025, EC 1.8.4.14). Catalysed by L-methionine (R)-S-oxide reductase: JQX13_43885.
* (2R)-3-Sulfolactate <=> 3-Sulfopyruvate. (2R)-3-Sulfolactate + NAD+ <=> 3-Sulfopyruvate + NADH + H+ (R07136, EC 1.1.1.37). Catalysed by malate dehydrogenase: mdh (JQX13_39400).

[Modules complete in this genome]
* Cysteine biosynthesis, serine => cysteine (M00021)
* Methionine degradation (M00035)
* Cysteine biosynthesis, homocysteine + serine => cysteine (M00338)
* Methionine biosynthesis, aspartate => homoserine => methionine (M00017)
